Organism: Allium sativum
Source: MapMan bin assignment (PLAZA 5.0)

Genes assigned to this bin (3):
- Asa4G03299
- Asa4G03295
- Asa4G03296

MapMan bin: Protein biosynthesis > ribosome biogenesis > small ribosomal subunit (SSU) > SSU processome > pre-40S ribosomal subunit nuclear assembly > UtpC module > assembly factor (RRP7)
Identifier: 17.1.3.2.1.4.2
Parent bin: Protein biosynthesis > ribosome biogenesis > small ribosomal subunit (SSU) > SSU processome > pre-40S ribosomal subunit nuclear assembly > UtpC module
